Organism: Malus domestica
Source: MapMan bin assignment (PLAZA 5.0)

Genes assigned to this bin (5):
MD12G1206600, MD17G1215700, MD15G1163900, MD04G1194100, MD02G1020700

MapMan bin: Multi-process regulation > pyrophosphate homeostasis > proton-translocating pyrophosphatase (VHP1)
Identifier: 27.6.3
Parent bin: Multi-process regulation > pyrophosphate homeostasis
